L-methionine biosynthesis via salvage pathway in Dactylellina haptotyla CBS 200.50

Class: Amino-acid biosynthesis. Proteins placed by automatic annotation (unreviewed entries).

Sub-pathway: S-methyl-5-thio-alpha-D-ribose 1-phosphate from S-methyl-5'-thioadenosine (phosphorylase route)
Step 1 of 1: S-methyl-5'-thioadenosine phosphorylase (EC 2.4.2.28). Genes: H072_4551 (S8AER7)
  S-methyl-5'-thioadenosine + phosphate = 5-(methylsulfanyl)-alpha-D-ribose 1-phosphate + adenine [RHEA:11852]

Sub-pathway: L-methionine from S-methyl-5-thio-alpha-D-ribose 1-phosphate
Step 1 of 6: S-methyl-5-thioribose-1-phosphate isomerase (EC 5.3.1.23). Genes: MRI1 (H072_9321, S8BD00)
  5-(methylsulfanyl)-alpha-D-ribose 1-phosphate = 5-(methylsulfanyl)-D-ribulose 1-phosphate [RHEA:19989]
Step 2 of 6: methylthioribulose 1-phosphate dehydratase (EC 4.2.1.109). Genes: MDE1 (H072_5150, S8AIJ5)
  5-(methylsulfanyl)-D-ribulose 1-phosphate = 5-methylsulfanyl-2,3-dioxopentyl phosphate + H2O [RHEA:15549]
Step 5 of 6: acireductone dioxygenase (Ni(2+)-requiring) (EC 1.13.11.53); acireductone dioxygenase (Fe(2+)-requiring) (EC 1.13.11.54). Genes: ADI1 (H072_928, S8AVY0)
  1,2-dihydroxy-5-(methylsulfanyl)pent-1-en-3-one + O2 = 3-(methylsulfanyl)propanoate + CO + formate + 2 H(+) [RHEA:14161]
  1,2-dihydroxy-5-(methylsulfanyl)pent-1-en-3-one + O2 = 4-methylsulfanyl-2-oxobutanoate + formate + 2 H(+) [RHEA:24504]
